MapMan bin: Amino acid metabolism > degradation > gamma-aminobutyrate (GABA) > succinate formation > NADP-dependent succinic semialdehyde dehydrogenase
Species: Anthoceros agrestis
Database: MapMan bin assignment (PLAZA 5.0)
Identifier: 4.2.2.2.2
Parent bin: Amino acid metabolism > degradation > gamma-aminobutyrate (GABA) > succinate formation

Genes assigned to this bin (2):
- AagrBONN_evm.TU.Sc2ySwM_228.1545
- AagrBONN_evm.TU.Sc2ySwM_368.1766
